Organism: Erwinia mallotivora. Proteins placed by automatic annotation (unreviewed entries).

Sub-pathway: xanthine from guanine
Step 1 of 1: guanine deaminase (EC 3.5.4.3). Genes: BG55_07560 (A0A014PYL3)
  guanine + H2O + H(+) = xanthine + NH4(+) [RHEA:14665]

Pathway: guanine degradation (purine metabolism) in Erwinia mallotivora.
